# Lysine degradation - Ignavibacterium album
KEGG pathway ial00310
Organism: Ignavibacterium album (Prokaryotes > Bacteria > Ignavibacteriota > Ignavibacterium)
Derived from the reference map by orthology, which does not show that the pathway is active here.
Class: Metabolism > Amino acid metabolism

Reactions:
- 5-Oxopentanoate <=> Glutarate. 5-Oxopentanoate + NAD+ + H2O <=> Glutarate + NADH + H+ (R02401, EC 1.2.1.20). Catalysed by succinate-semialdehyde dehydrogenase / glutarate-semialdehyde dehydrogenase: gabD (IALB_2246).
- (S)-2-Hydroxyglutarate => 2-Oxoglutarate. (S)-2-Hydroxyglutarate + Quinone <=> 2-Oxoglutarate + Hydroquinone (R12217, EC 1.1.5.13). Catalysed by (S)-2-hydroxyglutarate dehydrogenase: IALB_2667.
- Glutaryl-CoA => Crotonoyl-CoA. Glutaryl-CoA + Electron-transferring flavoprotein <=> Crotonoyl-CoA + Reduced electron-transferring flavoprotein + CO2 (R02488, EC 1.3.8.6). Catalysed by glutaryl-CoA dehydrogenase: gcdH (IALB_1779).
- Acetoacetyl-CoA => Acetyl-CoA. 2 Acetyl-CoA <=> CoA + Acetoacetyl-CoA (R00238, EC 2.3.1.9). Catalysed by acetyl-CoA C-acetyltransferase: atoB (IALB_1572).
- L-2-Aminoadipate 6-semialdehyde <=> L-2-Aminoadipate (R13037). Catalysed by L-aminoadipate-semialdehyde dehydrogenase: IALB_1478.
- Enzyme N6-(dihydrolipoyl)lysine => Enzyme N6-(lipoyl)lysine. Enzyme N6-(dihydrolipoyl)lysine + NAD+ <=> Enzyme N6-(lipoyl)lysine + NADH + H+ (R07618, EC 1.8.1.4). Catalysed by dihydrolipoyl dehydrogenase: lpd (IALB_1654), pdhD (IALB_2982).
- L-Lysine <=> (3S)-3,6-Diaminohexanoate (R00461, EC 5.4.3.2). Catalysed by lysine 2,3-aminomutase: kamA (IALB_3087).
- D-Lysine <=> 6-Amino-2-oxohexanoate. D-Lysine + 2-Oxo acid <=> 6-Amino-2-oxohexanoate + D-Amino acid (R02851, EC 2.6.1.21). Catalysed by D-alanine transaminase: dat (IALB_3146).
